One subsystem of KBase model GCF_000968055.1, a genome-scale metabolic model of Alteracholeplasma palmae J233: 9 reactions and 5 genes.
The model file names no subsystems; reactions are grouped by the subsystem or pathway that their identifiers have in BiGG, VMH, KEGG or MetaCyc, so a group may be only a fragment of its pathway.

reaction | equation | compartment | EC | gene rule | PMID
Acetyl-CoA:D-glucosamine-1-phosphate N-acetyltransferase | Acetyl-CoA + D-Glucosamine1-phosphate => CoA + H+ + N-Acetyl-D-glucosamine1-phosphate | cytosol | 2.3.1.157 | BN854_RS02675 | -
UTP:N-acetyl-alpha-D-glucosamine-1-phosphate uridylyltransferase | UTP + N-Acetyl-D-glucosamine1-phosphate <=> PPi + UDP-N-acetylglucosamine | cytosol | 2.7.7.23 | BN854_RS02675 | -
UDP-N-acetyl-D-glucosamine 2-epimerase | H2O + UDP-N-acetylglucosamine => UDP + N-Acetyl-D-mannosamine | cytosol | 3.2.1.183, 5.1.3.14 | BN854_RS05635 | -
UDP-N-acetyl-D-glucosamine 4-epimerase | UDP-N-acetylglucosamine <=> UDP-N-acetyl-D-galactosamine | cytosol | 5.1.3.2, 5.1.3.7 | BN854_RS05675 | -
UDP-N-acetyl-D-glucosamine 2-epimerase | UDP-N-acetylglucosamine <=> UDP-N-acetyl-D-mannosamine | cytosol | 5.1.3.14 | BN854_RS05635 | -
Phosphoenolpyruvate:UDP-N-acetyl-D-glucosamine 1-carboxyvinyl-transferase | UDP-N-acetylglucosamine + Phosphoenolpyruvate => Phosphate + UDP-N-acetylglucosamine enolpyruvate | cytosol | 2.5.1.7 | - | -
UDP-N-acetylmuramate:NADP+ oxidoreductase | NADPH + H+ + UDP-N-acetylglucosamine enolpyruvate => NADP + UDP-MurNAc | cytosol | 1.1.1.158, 1.3.1.98 | - | -
D-Glucosamine 1-phosphate 1,6-phosphomutase | D-Glucosamine1-phosphate <=> D-Glucosamine phosphate | cytosol | 5.4.2.10 | BN854_RS02670 | -
D-glucosamine-6-phosphate aminohydrolase (ketol isomerizing) | H2O + D-Glucosamine phosphate => NH3 + D-fructose-6-phosphate | cytosol | 3.5.99.6 | BN854_RS02665 | -

Genes: BN854_RS05635, BN854_RS05675, BN854_RS02665, BN854_RS02675, BN854_RS02670

Subsystem: Amino sugar and nucleotide sugar metabolism